Gut microbiome atlas model msp_0441: Phenylalanine, tyrosine and tryptophan biosynthesis
Organism: unclassified Roseburia (metagenomic species pangenome msp_0441)
18 reactions.
The model file names no subsystems; reactions are grouped by the subsystem or pathway that their identifiers have in BiGG, VMH, KEGG or MetaCyc, so a group may be only a fragment of its pathway.

1. L-Serine hydro-lyase (adding indoleglycerol-phosphate), EC 4.2.1.20
   L-Serine + indol => H2O + L-Tryptophan  (cytosol)

2. L-Arogenate hydro-lyase (decarboxylating), EC 4.2.1.51, 4.2.1.91
   H+ + Pretyrosine => H2O + CO2 + L-Phenylalanine  (cytosol)

3. Phosphoenolpyruvate:D-erythrose-4-phosphate, EC 2.5.1.54, 4.1.2.15
   H2O + Phosphoenolpyruvate + D-Erythrose4-phosphate => Phosphate + H+ + DAHP  (cytosol)

4. 2-Dehydro-3-deoxy-D-arabino-heptonate 7-phosphate phosphate-lyase, EC 4.2.3.4, 4.6.1.3
   DAHP => Phosphate + H+ + 5-Dehydroquinate  (cytosol)

5. 3-Dehydroquinate hydro-lyase, EC 4.2.1.10
   5-Dehydroquinate => H2O + 3-Dehydroshikimate  (cytosol)

6. Shikimate:NADP+ 5-oxidoreductase, EC 1.1.1.25, 1.1.1.282
   NADP + Shikimate <=> NADPH + H+ + 3-Dehydroshikimate  (cytosol)

7. (1S,2R)-1-C-(indol-3-yl)glycerol 3-phosphate, EC 4.1.2.8, 4.2.1.20
   Glyceraldehyde3-phosphate + indol => Indoleglycerol phosphate  (cytosol)

8. ATP:shikimate 3-phosphotransferase, EC 2.7.1.71
   ATP + Shikimate => ADP + 3-phosphoshikimate  (cytosol)

9. Phosphoenolpyruvate:3-phosphoshikimate, EC 2.5.1.19
   Phosphoenolpyruvate + 3-phosphoshikimate <=> Phosphate + H+ + 5-O--1-Carboxyvinyl-3-phosphoshikimate  (cytosol)

10. 5-O-(1-Carboxyvinyl)-3-phosphoshikimate phosphate-lyase, EC 4.2.3.5
   5-O--1-Carboxyvinyl-3-phosphoshikimate => Phosphate + H+ + Chorismate  (cytosol)

11. Chorismate pyruvate-lyase (amino-accepting), EC 4.1.3.27
   NH3 + Chorismate => H2O + Pyruvate + H+ + Anthranilate  (cytosol)

12. N-(5-Phospho-D-ribosyl)anthranilate:pyrophosphate, EC 2.4.2.18
   Anthranilate + PRPP => PPi + N-5-phosphoribosyl-anthranilate  (cytosol)

13. N-(5-Phospho-beta-D-ribosyl)anthranilate ketol-isomerase, EC 5.3.1.24
   N-5-phosphoribosyl-anthranilate <=> 1-(2-carboxyphenylamino)-1-deoxyribulose 5-phosphate  (cytosol)

14. 1-(2-Carboxyphenylamino)-1-deoxy-D-ribulose-5-phosphate, EC 4.1.1.48
   H+ + 1-(2-carboxyphenylamino)-1-deoxyribulose 5-phosphate => H2O + CO2 + Indoleglycerol phosphate  (cytosol)

15. Chorismate pyruvate-lyase (amino-accepting), EC 4.1.3.27
   L-Glutamine + Chorismate => Pyruvate + L-Glutamate + H+ + Anthranilate  (cytosol)

16. Chorismate pyruvatemutase, EC 5.4.99.5
   Chorismate => Prephenate  (cytosol)

17. Prephenate hydro-lyase (decarboxylating), EC 4.2.1.51, 4.2.1.91
   H+ + Prephenate => H2O + CO2 + Phenylpyruvate  (cytosol)

18. Prephenate:NAD+ oxidoreductase(decarboxylating), EC 1.3.1.12, 1.3.1.43, 1.3.1.52
   NAD + Prephenate => NADH + CO2 + p-hydroxyphenylpyruvate  (cytosol)